A KEGG organism pathway
Organism: Schaalia turicensis (Prokaryotes > Bacteria > Actinomycetota > Schaalia)
The steps and any description are KEGG's general ones. This genome's genes are matched to them by orthology.

## Reaction sequence 1
(1) Acetyl-CoA <=> Acetyl phosphate. Acetyl-CoA + Orthophosphate <=> CoA + Acetyl phosphate (R00230, EC 2.3.1.8). Catalysed by phosphate acetyltransferase: pta (G5S47_06120).
(2) Acetyl phosphate <=> Acetate. ATP + Acetate <=> ADP + Acetyl phosphate (R00315, EC 2.7.2.1). Catalysed by acetate kinase: G5S47_06125.

## Reaction sequence 2 (genes listed for only part of it)
(1) Acetyl-CoA => Pyruvate. 2 Reduced ferredoxin + Acetyl-CoA + CO2 + 2 H+ <=> 2 Oxidized ferredoxin + Pyruvate + CoA (R01196, EC 1.2.7.1). Catalysed by pyruvate ferredoxin oxidoreductase alpha subunit: porA (G5S47_07970); pyruvate ferredoxin oxidoreductase beta subunit: G5S47_07975; pyruvate ferredoxin oxidoreductase gamma subunit: G5S47_07965.
(2) Pyruvate => Phosphoenolpyruvate. ATP + Pyruvate + Orthophosphate <=> AMP + Phosphoenolpyruvate + Diphosphate (R00206, EC 2.7.9.1). Catalysed by pyruvate, orthophosphate dikinase: G5S47_00805.
(3) Phosphoenolpyruvate => Oxaloacetate. Reaction R00345. No gene is listed for this step.
(4) Oxaloacetate => (S)-Malate. (S)-Malate + NAD+ <=> Oxaloacetate + NADH + H+ (R00342, EC 1.1.1.37). Catalysed by malate dehydrogenase: G5S47_06085.
(5) (S)-Malate <=> Fumarate. (S)-Malate <=> Fumarate + H2O (R01082, EC 4.2.1.2). Catalysed by fumarate hydratase, class I: G5S47_06150; fumarate hydratase, class II: fumC (G5S47_02040).
(6) Fumarate <=> Succinate. Quinone + Succinate <=> Hydroquinone + Fumarate (R02164, EC 1.3.5.1). Catalysed by succinate dehydrogenase flavoprotein subunit: G5S47_06240; succinate dehydrogenase iron-sulfur subunit: G5S47_06235; succinate dehydrogenase cytochrome b subunit: G5S47_06245.
(7) Succinate => Succinyl-CoA. ATP + Succinate + CoA <=> ADP + Orthophosphate + Succinyl-CoA (R00405, EC 6.2.1.5). Catalysed by succinyl-CoA synthetase alpha subunit: sucD (G5S47_06635); succinyl-CoA synthetase beta subunit: sucC (G5S47_06640).
(8) Succinyl-CoA => 2-Oxoglutarate. Reaction R01197. No gene is listed for this step.
(9) 2-Oxoglutarate => Isocitrate. Isocitrate + NADP+ <=> 2-Oxoglutarate + CO2 + NADPH + H+ (R00267, EC 1.1.1.42). Catalysed by isocitrate dehydrogenase: G5S47_06110.
(10) Isocitrate => cis-Aconitate. Isocitrate <=> cis-Aconitate + H2O (R01900, EC 4.2.1.3). Catalysed by aconitate hydratase: acnA (G5S47_03245).
(11) cis-Aconitate => Citrate. Citrate <=> cis-Aconitate + H2O (R01325, EC 4.2.1.3). Catalysed by aconitate hydratase: acnA.
(12) Citrate => (3S)-Citryl-CoA. Reaction R01322. No gene is listed for this step.
(13) (3S)-Citryl-CoA => Oxaloacetate + Acetyl-CoA. Reaction R00354. No gene is listed for this step.

## Further reactions
- 10-Formyltetrahydrofolate => 5,10-Methenyltetrahydrofolate. 5,10-Methenyltetrahydrofolate + H2O <=> 10-Formyltetrahydrofolate + H+ (R01655, EC 3.5.4.9). Catalysed by methylenetetrahydrofolate dehydrogenase (NADP+) / methenyltetrahydrofolate cyclohydrolase: G5S47_06065.
- 5,10-Methenyltetrahydrofolate => 5,10-Methylenetetrahydrofolate. 5,10-Methylenetetrahydrofolate + NADP+ <=> 5,10-Methenyltetrahydrofolate + NADPH (R01220, EC 1.5.1.5). Catalysed by methylenetetrahydrofolate dehydrogenase (NADP+) / methenyltetrahydrofolate cyclohydrolase: G5S47_06065.

Name of this pathway: Carbon fixation pathways in prokaryotes - Schaalia turicensis
KEGG pathway stuc00720
Class: Metabolism > Energy metabolism

Carbon fixation is an important pathway for autotrophs living in various environments. Plants and cyanobacteria fix CO2 as organic compounds using solar energy mainly by the reductive pentose phosphate cycle (also called Calvin cycle, Calvin-Benson cycle, or Calvin-Benson-Bassham cycle). There are, at least, five additional carbon fixation pathways known to exist in autotrophic bacteria and archaea, which differ in reducing compounds, energy source, and oxygen sensitivity of enzymes. (i) The reductive citric acid cycle (Arnon-Buchanan cycle) is found in microaerophiles and anaerobes, such as green sulfur bacteria. In one complete turn of this cycle, four molecules of CO2 are fixed by the enzymes that are sensitive to oxygen, resulting in the production of one molecule of oxaloacetate, which is itself an intermediate of the cycle. (ii) The reductive acetyl-CoA pathway (Wood-Ljungdahl pathway) is found in strictly anaerobic bacteria and archaea (Proteobacteria, Planctomycetes, Spirochaetes, and Euryarchaeota), some of which are methane-forming. A bifunctional enzyme, carbon monoxide dehydrogenase/acetyl-CoA synthase, catalyzes the reactions from CO2 to CO and from CO2 to a methyl group, and then to generate acetyl-CoA. (iii) The 3-hydroxypropionate bicycle is found in some green non-sulphur bacteria of the family Chloroflexaceae. In one complete turn of this bicycle, three molecules of bicarbonate are converted into one molecule of pyruvate. In addition, this bicycle provides the secondary benefit of useful intermediates for biosynthesis: acetyl-CoA, glyoxylate, and succinyl-CoA. (iv) The hydroxypropionate-hydroxybutyrate cycle is found in aerobic Crenarchaeota, Acidianus, Metallosphaera, and Sulfolobales. Some of the intermediates and the carboxylation reactions are the same as in the 3-hydroxypropionate bicycle. One complete turn of this cycle generates two molecules of acetyl-CoA, one of which is reutilized in the the cycle and the other is removed for cell material biosynthesis. (v) The dicarboxylate-hydroxybutyrate cycle was named after its intermediates: succinate (a kind of dicarboxylate) and hydroxybutyrate. This cycle has been found only in Ignicoccus hospitals, a strictly anaerobic hyperthermophilic archaea. Recent genome study suggests that this cycle may exist in Desulfurococcales (to which Ignicoccus belongs) and Thermoproteales (a taxon close to the origin of archaea). The first half of the cycle, from acetyl-CoA to succinate-CoA, corresponds to the reductive citric acid cycle and the latter half of the cycle, from succinate-CoA to two molecules of acetyl-CoA, corresponds to the hydroxypropionate-hydroxybutyrate cycle.

## Modules complete in this genome
- Phosphate acetyltransferase-acetate kinase pathway, acetyl-CoA => acetate (M00579)
